# Photosynthesis > photophosphorylation > cyclic electron flow > PGR5-PGRL1 complex

Organism: Quercus lobata
Source: MapMan bin assignment (PLAZA 5.0)

Photosynthesis > photophosphorylation > cyclic electron flow > PGR5-PGRL1 complex > component PGR5 (1):
- PGR5 (proton gradient regulation 5)

Identifier: 1.1.6.1
Parent bin: Photosynthesis > photophosphorylation > cyclic electron flow
Child terms with annotated genes: Photosynthesis > photophosphorylation > cyclic electron flow > PGR5-PGRL1 complex > component PGR5 (1)
